Organism: Homo sapiens

Components:
- NPEPPS (Puromycin-sensitive aminopeptidase, UniProt P55786)
- LRRC8B (Volume-regulated anion channel subunit LRRC8B, UniProt Q6P9F7)
- LRRC8D (Volume-regulated anion channel subunit LRRC8D, UniProt Q7L1W4)
- LRRC8C (Volume-regulated anion channel subunit LRRC8C, UniProt Q8TDW0)

hu.MAP: huMAP3_13781.1
Evidence: machine learning method evidence used in automatic assertion (ECO:0008004)

Complex: Predicted complex LRRC8B-LRRC8C-LRRC8D-NPEPPS
Complex Portal accession: CPX-16434